ecModel_batch_curated (Yeast-Species-GEMs, ec_Eremothecium_sinecaudum_GEM): Glycerolipid metabolism (part 2 of 4)
Organism: Eremothecium sinecaudum
536 reactions and 25 genes.

127. PE (1-16:0, 2-16:1) diacylglycerol (1-18:1, 2-16:1) acyltransferase, ER membrane, EC 2.3.1.158
   diglyceride (1-18:1, 2-16:1) + phosphatidylethanolamine (1-16:0, 2-16:1) → triglyceride (1-18:1, 2-16:1, 3-16:1) + 1-acylglycerophosphoethanolamine (16:0)  (endoplasmic reticulum membrane)
   Genes: LRO1

128. PE (1-16:1, 2-16:1) diacylglycerol (1-18:1, 2-16:1) acyltransferase, ER membrane (reversible), EC 2.3.1.158
   triglyceride (1-18:1, 2-16:1, 3-16:1) + 1-acylglycerophosphoethanolamine (16:1) → diglyceride (1-18:1, 2-16:1) + phosphatidylethanolamine (1-16:1, 2-16:1)  (endoplasmic reticulum membrane)
   Genes: LRO1

129. PE (1-16:1, 2-16:1) diacylglycerol (1-18:1, 2-16:1) acyltransferase, ER membrane, EC 2.3.1.158
   diglyceride (1-18:1, 2-16:1) + phosphatidylethanolamine (1-16:1, 2-16:1) → triglyceride (1-18:1, 2-16:1, 3-16:1) + 1-acylglycerophosphoethanolamine (16:1)  (endoplasmic reticulum membrane)
   Genes: LRO1

130. PE (1-18:0, 2-16:1) diacylglycerol (1-18:1, 2-16:1) acyltransferase, ER membrane (reversible), EC 2.3.1.158
   triglyceride (1-18:1, 2-16:1, 3-16:1) + 1-acylglycerophosphoethanolamine (18:0) → diglyceride (1-18:1, 2-16:1) + phosphatidylethanolamine (1-18:0, 2-16:1)  (endoplasmic reticulum membrane)
   Genes: LRO1

131. PE (1-18:0, 2-16:1) diacylglycerol (1-18:1, 2-16:1) acyltransferase, ER membrane, EC 2.3.1.158
   diglyceride (1-18:1, 2-16:1) + phosphatidylethanolamine (1-18:0, 2-16:1) → triglyceride (1-18:1, 2-16:1, 3-16:1) + 1-acylglycerophosphoethanolamine (18:0)  (endoplasmic reticulum membrane)
   Genes: LRO1

132. PE (1-18:1, 2-16:1) diacylglycerol (1-18:1, 2-16:1) acyltransferase, ER membrane (reversible), EC 2.3.1.158
   triglyceride (1-18:1, 2-16:1, 3-16:1) + 1-acylglycerophosphoethanolamine (18:1) → diglyceride (1-18:1, 2-16:1) + phosphatidylethanolamine (1-18:1, 2-16:1)  (endoplasmic reticulum membrane)
   Genes: LRO1

133. PE (1-18:1, 2-16:1) diacylglycerol (1-18:1, 2-16:1) acyltransferase, ER membrane, EC 2.3.1.158
   diglyceride (1-18:1, 2-16:1) + phosphatidylethanolamine (1-18:1, 2-16:1) → triglyceride (1-18:1, 2-16:1, 3-16:1) + 1-acylglycerophosphoethanolamine (18:1)  (endoplasmic reticulum membrane)
   Genes: LRO1

134. PC (1-16:0, 2-16:1) diacylglycerol (1-18:1, 2-16:1) acyltransferase, ER membrane (reversible), EC 2.3.1.158
   triglyceride (1-18:1, 2-16:1, 3-16:1) + 1-acylglycerophosphocholine (16:0) → diglyceride (1-18:1, 2-16:1) + phosphatidylcholine (1-16:0, 2-16:1)  (endoplasmic reticulum membrane)
   Genes: LRO1

135. PE (1-16:0, 2-18:1) diacylglycerol (1-18:1, 2-16:1) acyltransferase, ER membrane, EC 2.3.1.158
   diglyceride (1-18:1, 2-16:1) + phosphatidylethanolamine (1-16:0, 2-18:1) → triglyceride (1-18:1, 2-16:1, 3-18:1) + 1-acylglycerophosphoethanolamine (16:0)  (endoplasmic reticulum membrane)
   Genes: LRO1

136. PE (1-16:1, 2-18:1) diacylglycerol (1-18:1, 2-16:1) acyltransferase, ER membrane (reversible), EC 2.3.1.158
   triglyceride (1-18:1, 2-16:1, 3-18:1) + 1-acylglycerophosphoethanolamine (16:1) → diglyceride (1-18:1, 2-16:1) + phosphatidylethanolamine (1-16:1, 2-18:1)  (endoplasmic reticulum membrane)
   Genes: LRO1

137. PE (1-16:1, 2-18:1) diacylglycerol (1-18:1, 2-16:1) acyltransferase, ER membrane, EC 2.3.1.158
   diglyceride (1-18:1, 2-16:1) + phosphatidylethanolamine (1-16:1, 2-18:1) → triglyceride (1-18:1, 2-16:1, 3-18:1) + 1-acylglycerophosphoethanolamine (16:1)  (endoplasmic reticulum membrane)
   Genes: LRO1

138. PE (1-18:0, 2-18:1) diacylglycerol (1-18:1, 2-16:1) acyltransferase, ER membrane (reversible), EC 2.3.1.158
   triglyceride (1-18:1, 2-16:1, 3-18:1) + 1-acylglycerophosphoethanolamine (18:0) → diglyceride (1-18:1, 2-16:1) + phosphatidylethanolamine (1-18:0, 2-18:1)  (endoplasmic reticulum membrane)
   Genes: LRO1

139. PE (1-18:0, 2-18:1) diacylglycerol (1-18:1, 2-16:1) acyltransferase, ER membrane, EC 2.3.1.158
   diglyceride (1-18:1, 2-16:1) + phosphatidylethanolamine (1-18:0, 2-18:1) → triglyceride (1-18:1, 2-16:1, 3-18:1) + 1-acylglycerophosphoethanolamine (18:0)  (endoplasmic reticulum membrane)
   Genes: LRO1

140. PE (1-18:1, 2-18:1) diacylglycerol (1-18:1, 2-16:1) acyltransferase, ER membrane (reversible), EC 2.3.1.158
   triglyceride (1-18:1, 2-16:1, 3-18:1) + 1-acylglycerophosphoethanolamine (18:1) → diglyceride (1-18:1, 2-16:1) + phosphatidylethanolamine (1-18:1, 2-18:1)  (endoplasmic reticulum membrane)
   Genes: LRO1

141. PE (1-18:1, 2-18:1) diacylglycerol (1-18:1, 2-16:1) acyltransferase, ER membrane, EC 2.3.1.158
   diglyceride (1-18:1, 2-16:1) + phosphatidylethanolamine (1-18:1, 2-18:1) → triglyceride (1-18:1, 2-16:1, 3-18:1) + 1-acylglycerophosphoethanolamine (18:1)  (endoplasmic reticulum membrane)
   Genes: LRO1

142. PC (1-16:0, 2-18:1) diacylglycerol (1-18:1, 2-16:1) acyltransferase, ER membrane (reversible), EC 2.3.1.158
   triglyceride (1-18:1, 2-16:1, 3-18:1) + 1-acylglycerophosphocholine (16:0) → diglyceride (1-18:1, 2-16:1) + phosphatidylcholine (1-16:0, 2-18:1)  (endoplasmic reticulum membrane)
   Genes: LRO1

143. PC (1-16:0, 2-16:1) diacylglycerol (1-18:1, 2-16:1) acyltransferase, ER membrane, EC 2.3.1.158
   diglyceride (1-18:1, 2-16:1) + phosphatidylcholine (1-16:0, 2-16:1) → triglyceride (1-18:1, 2-16:1, 3-16:1) + 1-acylglycerophosphocholine (16:0)  (endoplasmic reticulum membrane)
   Genes: LRO1

144. PC (1-18:0, 2-16:1) diacylglycerol (1-18:1, 2-16:1) acyltransferase, ER membrane (reversible), EC 2.3.1.158
   triglyceride (1-18:1, 2-16:1, 3-16:1) + 1-acylglycerophosphocholine (18:0) → diglyceride (1-18:1, 2-16:1) + phosphatidylcholine (1-18:0, 2-16:1)  (endoplasmic reticulum membrane)
   Genes: LRO1

145. PC (1-16:1, 2-16:1) diacylglycerol (1-18:1, 2-16:1) acyltransferase, ER membrane, EC 2.3.1.158
   diglyceride (1-18:1, 2-16:1) + phosphatidylcholine (1-16:1, 2-16:1) → triglyceride (1-18:1, 2-16:1, 3-16:1) + 1-acylglycerophosphocholine (16:1)  (endoplasmic reticulum membrane)
   Genes: LRO1

146. PC (1-18:1, 2-16:1) diacylglycerol (1-18:1, 2-16:1) acyltransferase, ER membrane (reversible), EC 2.3.1.158
   triglyceride (1-18:1, 2-16:1, 3-16:1) + 1-acylglycerophosphocholine (18:1) → diglyceride (1-18:1, 2-16:1) + phosphatidylcholine (1-18:1, 2-16:1)  (endoplasmic reticulum membrane)
   Genes: LRO1

147. PC (1-18:0, 2-16:1) diacylglycerol (1-18:1, 2-16:1) acyltransferase, ER membrane, EC 2.3.1.158
   diglyceride (1-18:1, 2-16:1) + phosphatidylcholine (1-18:0, 2-16:1) → triglyceride (1-18:1, 2-16:1, 3-16:1) + 1-acylglycerophosphocholine (18:0)  (endoplasmic reticulum membrane)
   Genes: LRO1

148. PC (1-18:0, 2-18:1) diacylglycerol (1-18:1, 2-16:1) acyltransferase, ER membrane (reversible), EC 2.3.1.158
   triglyceride (1-18:1, 2-16:1, 3-18:1) + 1-acylglycerophosphocholine (18:0) → diglyceride (1-18:1, 2-16:1) + phosphatidylcholine (1-18:0, 2-18:1)  (endoplasmic reticulum membrane)
   Genes: LRO1

149. PC (1-18:1, 2-16:1) diacylglycerol (1-18:1, 2-16:1) acyltransferase, ER membrane, EC 2.3.1.158
   diglyceride (1-18:1, 2-16:1) + phosphatidylcholine (1-18:1, 2-16:1) → triglyceride (1-18:1, 2-16:1, 3-16:1) + 1-acylglycerophosphocholine (18:1)  (endoplasmic reticulum membrane)
   Genes: LRO1

150. PC (1-18:1, 2-18:1) diacylglycerol (1-18:1, 2-16:1) acyltransferase, ER membrane (reversible), EC 2.3.1.158
   triglyceride (1-18:1, 2-16:1, 3-18:1) + 1-acylglycerophosphocholine (18:1) → diglyceride (1-18:1, 2-16:1) + phosphatidylcholine (1-18:1, 2-18:1)  (endoplasmic reticulum membrane)
   Genes: LRO1

151. PC (1-16:0, 2-18:1) diacylglycerol (1-18:1, 2-16:1) acyltransferase, ER membrane, EC 2.3.1.158
   diglyceride (1-18:1, 2-16:1) + phosphatidylcholine (1-16:0, 2-18:1) → triglyceride (1-18:1, 2-16:1, 3-18:1) + 1-acylglycerophosphocholine (16:0)  (endoplasmic reticulum membrane)
   Genes: LRO1

152. PC (1-16:1, 2-18:1) diacylglycerol (1-18:1, 2-16:1) acyltransferase, ER membrane (reversible), EC 2.3.1.158
   triglyceride (1-18:1, 2-16:1, 3-18:1) + 1-acylglycerophosphocholine (16:1) → diglyceride (1-18:1, 2-16:1) + phosphatidylcholine (1-16:1, 2-18:1)  (endoplasmic reticulum membrane)
   Genes: LRO1

153. PC (1-16:1, 2-18:1) diacylglycerol (1-18:1, 2-16:1) acyltransferase, ER membrane, EC 2.3.1.158
   diglyceride (1-18:1, 2-16:1) + phosphatidylcholine (1-16:1, 2-18:1) → triglyceride (1-18:1, 2-16:1, 3-18:1) + 1-acylglycerophosphocholine (16:1)  (endoplasmic reticulum membrane)
   Genes: LRO1

154. PC (1-16:1, 2-16:1) diacylglycerol (1-16:0, 2-18:1) acyltransferase, ER membrane (reversible), EC 2.3.1.158
   triglyceride (1-16:0, 2-18:1, 3-16:1) + 1-acylglycerophosphocholine (16:1) → diglyceride (1-16:0, 2-18:1) + phosphatidylcholine (1-16:1, 2-16:1)  (endoplasmic reticulum membrane)
   Genes: LRO1

155. diacylglycerol acyltransferase (1-16:0, 2-18:1, 3-16:0), ER membrane, EC 2.3.1.20, 2.3.1.22, 2.3.1.26
   palmitoyl-CoA + diglyceride (1-16:0, 2-18:1) → CoA + triglyceride (1-16:0, 2-18:1, 3-16:0)  (endoplasmic reticulum membrane)
   Genes: ARE1 or AW171_hschr53414

156. diacylglycerol acyltransferase (1-16:0, 2-18:1, 3-16:1), ER membrane, EC 2.3.1.20, 2.3.1.22, 2.3.1.26
   palmitoleoyl-CoA(4-) + diglyceride (1-16:0, 2-18:1) → CoA + triglyceride (1-16:0, 2-18:1, 3-16:1)  (endoplasmic reticulum membrane)
   Genes: ARE1 or AW171_hschr53414

157. PE (1-16:0, 2-16:1) diacylglycerol (1-16:0, 2-18:1) acyltransferase, ER membrane (reversible), EC 2.3.1.158
   triglyceride (1-16:0, 2-18:1, 3-16:1) + 1-acylglycerophosphoethanolamine (16:0) → diglyceride (1-16:0, 2-18:1) + phosphatidylethanolamine (1-16:0, 2-16:1)  (endoplasmic reticulum membrane)
   Genes: LRO1

158. diacylglycerol acyltransferase (1-16:0, 2-18:1, 3-18:0), ER membrane, EC 2.3.1.20, 2.3.1.22, 2.3.1.26
   stearoyl-CoA + diglyceride (1-16:0, 2-18:1) → CoA + triglyceride (1-16:0, 2-18:1, 3-18:0)  (endoplasmic reticulum membrane)
   Genes: ARE1 or AW171_hschr53414

159. diacylglycerol acyltransferase (1-16:0, 2-18:1, 3-18:1), ER membrane, EC 2.3.1.20, 2.3.1.22, 2.3.1.26
   oleoyl-CoA + diglyceride (1-16:0, 2-18:1) → CoA + triglyceride (1-16:0, 2-18:1, 3-18:1)  (endoplasmic reticulum membrane)
   Genes: ARE1 or AW171_hschr53414

160. PE (1-16:0, 2-18:1) diacylglycerol (1-16:0, 2-18:1) acyltransferase, ER membrane (reversible), EC 2.3.1.158
   triglyceride (1-16:0, 2-18:1, 3-18:1) + 1-acylglycerophosphoethanolamine (16:0) → diglyceride (1-16:0, 2-18:1) + phosphatidylethanolamine (1-16:0, 2-18:1)  (endoplasmic reticulum membrane)
   Genes: LRO1

161. PE (1-16:0, 2-16:1) diacylglycerol (1-16:0, 2-18:1) acyltransferase, ER membrane, EC 2.3.1.158
   diglyceride (1-16:0, 2-18:1) + phosphatidylethanolamine (1-16:0, 2-16:1) → triglyceride (1-16:0, 2-18:1, 3-16:1) + 1-acylglycerophosphoethanolamine (16:0)  (endoplasmic reticulum membrane)
   Genes: LRO1

162. PE (1-16:1, 2-16:1) diacylglycerol (1-16:0, 2-18:1) acyltransferase, ER membrane (reversible), EC 2.3.1.158
   triglyceride (1-16:0, 2-18:1, 3-16:1) + 1-acylglycerophosphoethanolamine (16:1) → diglyceride (1-16:0, 2-18:1) + phosphatidylethanolamine (1-16:1, 2-16:1)  (endoplasmic reticulum membrane)
   Genes: LRO1

163. PE (1-16:1, 2-16:1) diacylglycerol (1-16:0, 2-18:1) acyltransferase, ER membrane, EC 2.3.1.158
   diglyceride (1-16:0, 2-18:1) + phosphatidylethanolamine (1-16:1, 2-16:1) → triglyceride (1-16:0, 2-18:1, 3-16:1) + 1-acylglycerophosphoethanolamine (16:1)  (endoplasmic reticulum membrane)
   Genes: LRO1

164. PE (1-18:0, 2-16:1) diacylglycerol (1-16:0, 2-18:1) acyltransferase, ER membrane (reversible), EC 2.3.1.158
   triglyceride (1-16:0, 2-18:1, 3-16:1) + 1-acylglycerophosphoethanolamine (18:0) → diglyceride (1-16:0, 2-18:1) + phosphatidylethanolamine (1-18:0, 2-16:1)  (endoplasmic reticulum membrane)
   Genes: LRO1

165. PE (1-18:0, 2-16:1) diacylglycerol (1-16:0, 2-18:1) acyltransferase, ER membrane, EC 2.3.1.158
   diglyceride (1-16:0, 2-18:1) + phosphatidylethanolamine (1-18:0, 2-16:1) → triglyceride (1-16:0, 2-18:1, 3-16:1) + 1-acylglycerophosphoethanolamine (18:0)  (endoplasmic reticulum membrane)
   Genes: LRO1

166. PE (1-18:1, 2-16:1) diacylglycerol (1-16:0, 2-18:1) acyltransferase, ER membrane (reversible), EC 2.3.1.158
   triglyceride (1-16:0, 2-18:1, 3-16:1) + 1-acylglycerophosphoethanolamine (18:1) → diglyceride (1-16:0, 2-18:1) + phosphatidylethanolamine (1-18:1, 2-16:1)  (endoplasmic reticulum membrane)
   Genes: LRO1

167. PE (1-18:1, 2-16:1) diacylglycerol (1-16:0, 2-18:1) acyltransferase, ER membrane, EC 2.3.1.158
   diglyceride (1-16:0, 2-18:1) + phosphatidylethanolamine (1-18:1, 2-16:1) → triglyceride (1-16:0, 2-18:1, 3-16:1) + 1-acylglycerophosphoethanolamine (18:1)  (endoplasmic reticulum membrane)
   Genes: LRO1

168. PC (1-16:0, 2-16:1) diacylglycerol (1-16:0, 2-18:1) acyltransferase, ER membrane (reversible), EC 2.3.1.158
   triglyceride (1-16:0, 2-18:1, 3-16:1) + 1-acylglycerophosphocholine (16:0) → diglyceride (1-16:0, 2-18:1) + phosphatidylcholine (1-16:0, 2-16:1)  (endoplasmic reticulum membrane)
   Genes: LRO1

169. PE (1-16:0, 2-18:1) diacylglycerol (1-16:0, 2-18:1) acyltransferase, ER membrane, EC 2.3.1.158
   diglyceride (1-16:0, 2-18:1) + phosphatidylethanolamine (1-16:0, 2-18:1) → triglyceride (1-16:0, 2-18:1, 3-18:1) + 1-acylglycerophosphoethanolamine (16:0)  (endoplasmic reticulum membrane)
   Genes: LRO1

170. PE (1-16:1, 2-18:1) diacylglycerol (1-16:0, 2-18:1) acyltransferase, ER membrane (reversible), EC 2.3.1.158
   triglyceride (1-16:0, 2-18:1, 3-18:1) + 1-acylglycerophosphoethanolamine (16:1) → diglyceride (1-16:0, 2-18:1) + phosphatidylethanolamine (1-16:1, 2-18:1)  (endoplasmic reticulum membrane)
   Genes: LRO1

171. PE (1-16:1, 2-18:1) diacylglycerol (1-16:0, 2-18:1) acyltransferase, ER membrane, EC 2.3.1.158
   diglyceride (1-16:0, 2-18:1) + phosphatidylethanolamine (1-16:1, 2-18:1) → triglyceride (1-16:0, 2-18:1, 3-18:1) + 1-acylglycerophosphoethanolamine (16:1)  (endoplasmic reticulum membrane)
   Genes: LRO1

172. PE (1-18:0, 2-18:1) diacylglycerol (1-16:0, 2-18:1) acyltransferase, ER membrane (reversible), EC 2.3.1.158
   triglyceride (1-16:0, 2-18:1, 3-18:1) + 1-acylglycerophosphoethanolamine (18:0) → diglyceride (1-16:0, 2-18:1) + phosphatidylethanolamine (1-18:0, 2-18:1)  (endoplasmic reticulum membrane)
   Genes: LRO1

173. PE (1-18:0, 2-18:1) diacylglycerol (1-16:0, 2-18:1) acyltransferase, ER membrane, EC 2.3.1.158
   diglyceride (1-16:0, 2-18:1) + phosphatidylethanolamine (1-18:0, 2-18:1) → triglyceride (1-16:0, 2-18:1, 3-18:1) + 1-acylglycerophosphoethanolamine (18:0)  (endoplasmic reticulum membrane)
   Genes: LRO1

174. PE (1-18:1, 2-18:1) diacylglycerol (1-16:0, 2-18:1) acyltransferase, ER membrane (reversible), EC 2.3.1.158
   triglyceride (1-16:0, 2-18:1, 3-18:1) + 1-acylglycerophosphoethanolamine (18:1) → diglyceride (1-16:0, 2-18:1) + phosphatidylethanolamine (1-18:1, 2-18:1)  (endoplasmic reticulum membrane)
   Genes: LRO1

175. PE (1-18:1, 2-18:1) diacylglycerol (1-16:0, 2-18:1) acyltransferase, ER membrane, EC 2.3.1.158
   diglyceride (1-16:0, 2-18:1) + phosphatidylethanolamine (1-18:1, 2-18:1) → triglyceride (1-16:0, 2-18:1, 3-18:1) + 1-acylglycerophosphoethanolamine (18:1)  (endoplasmic reticulum membrane)
   Genes: LRO1

176. PC (1-16:0, 2-18:1) diacylglycerol (1-16:0, 2-18:1) acyltransferase, ER membrane (reversible), EC 2.3.1.158
   triglyceride (1-16:0, 2-18:1, 3-18:1) + 1-acylglycerophosphocholine (16:0) → diglyceride (1-16:0, 2-18:1) + phosphatidylcholine (1-16:0, 2-18:1)  (endoplasmic reticulum membrane)
   Genes: LRO1

177. PC (1-16:0, 2-16:1) diacylglycerol (1-16:0, 2-18:1) acyltransferase, ER membrane, EC 2.3.1.158
   diglyceride (1-16:0, 2-18:1) + phosphatidylcholine (1-16:0, 2-16:1) → triglyceride (1-16:0, 2-18:1, 3-16:1) + 1-acylglycerophosphocholine (16:0)  (endoplasmic reticulum membrane)
   Genes: LRO1

178. PC (1-18:0, 2-16:1) diacylglycerol (1-16:0, 2-18:1) acyltransferase, ER membrane (reversible), EC 2.3.1.158
   triglyceride (1-16:0, 2-18:1, 3-16:1) + 1-acylglycerophosphocholine (18:0) → diglyceride (1-16:0, 2-18:1) + phosphatidylcholine (1-18:0, 2-16:1)  (endoplasmic reticulum membrane)
   Genes: LRO1

179. PC (1-16:1, 2-16:1) diacylglycerol (1-16:0, 2-18:1) acyltransferase, ER membrane, EC 2.3.1.158
   diglyceride (1-16:0, 2-18:1) + phosphatidylcholine (1-16:1, 2-16:1) → triglyceride (1-16:0, 2-18:1, 3-16:1) + 1-acylglycerophosphocholine (16:1)  (endoplasmic reticulum membrane)
   Genes: LRO1

180. PC (1-18:1, 2-16:1) diacylglycerol (1-16:0, 2-18:1) acyltransferase, ER membrane (reversible), EC 2.3.1.158
   triglyceride (1-16:0, 2-18:1, 3-16:1) + 1-acylglycerophosphocholine (18:1) → diglyceride (1-16:0, 2-18:1) + phosphatidylcholine (1-18:1, 2-16:1)  (endoplasmic reticulum membrane)
   Genes: LRO1

181. PC (1-18:0, 2-16:1) diacylglycerol (1-16:0, 2-18:1) acyltransferase, ER membrane, EC 2.3.1.158
   diglyceride (1-16:0, 2-18:1) + phosphatidylcholine (1-18:0, 2-16:1) → triglyceride (1-16:0, 2-18:1, 3-16:1) + 1-acylglycerophosphocholine (18:0)  (endoplasmic reticulum membrane)
   Genes: LRO1

182. PC (1-18:0, 2-18:1) diacylglycerol (1-16:0, 2-18:1) acyltransferase, ER membrane (reversible), EC 2.3.1.158
   triglyceride (1-16:0, 2-18:1, 3-18:1) + 1-acylglycerophosphocholine (18:0) → diglyceride (1-16:0, 2-18:1) + phosphatidylcholine (1-18:0, 2-18:1)  (endoplasmic reticulum membrane)
   Genes: LRO1

183. PC (1-18:1, 2-16:1) diacylglycerol (1-16:0, 2-18:1) acyltransferase, ER membrane, EC 2.3.1.158
   diglyceride (1-16:0, 2-18:1) + phosphatidylcholine (1-18:1, 2-16:1) → triglyceride (1-16:0, 2-18:1, 3-16:1) + 1-acylglycerophosphocholine (18:1)  (endoplasmic reticulum membrane)
   Genes: LRO1

184. PC (1-18:1, 2-18:1) diacylglycerol (1-16:0, 2-18:1) acyltransferase, ER membrane (reversible), EC 2.3.1.158
   triglyceride (1-16:0, 2-18:1, 3-18:1) + 1-acylglycerophosphocholine (18:1) → diglyceride (1-16:0, 2-18:1) + phosphatidylcholine (1-18:1, 2-18:1)  (endoplasmic reticulum membrane)
   Genes: LRO1

185. PC (1-16:0, 2-18:1) diacylglycerol (1-16:0, 2-18:1) acyltransferase, ER membrane, EC 2.3.1.158
   diglyceride (1-16:0, 2-18:1) + phosphatidylcholine (1-16:0, 2-18:1) → triglyceride (1-16:0, 2-18:1, 3-18:1) + 1-acylglycerophosphocholine (16:0)  (endoplasmic reticulum membrane)
   Genes: LRO1

186. PC (1-16:1, 2-18:1) diacylglycerol (1-16:0, 2-18:1) acyltransferase, ER membrane (reversible), EC 2.3.1.158
   triglyceride (1-16:0, 2-18:1, 3-18:1) + 1-acylglycerophosphocholine (16:1) → diglyceride (1-16:0, 2-18:1) + phosphatidylcholine (1-16:1, 2-18:1)  (endoplasmic reticulum membrane)
   Genes: LRO1

187. PC (1-16:1, 2-18:1) diacylglycerol (1-16:0, 2-18:1) acyltransferase, ER membrane, EC 2.3.1.158
   diglyceride (1-16:0, 2-18:1) + phosphatidylcholine (1-16:1, 2-18:1) → triglyceride (1-16:0, 2-18:1, 3-18:1) + 1-acylglycerophosphocholine (16:1)  (endoplasmic reticulum membrane)
   Genes: LRO1

188. PC (1-16:1, 2-16:1) diacylglycerol (1-16:1, 2-18:1) acyltransferase, ER membrane (reversible), EC 2.3.1.158
   triglyceride (1-16:1, 2-18:1, 3-16:1) + 1-acylglycerophosphocholine (16:1) → diglyceride (1-16:1, 2-18:1) + phosphatidylcholine (1-16:1, 2-16:1)  (endoplasmic reticulum membrane)
   Genes: LRO1

189. diacylglycerol acyltransferase (1-16:1, 2-18:1, 3-16:0), ER membrane, EC 2.3.1.20, 2.3.1.22, 2.3.1.26
   palmitoyl-CoA + diglyceride (1-16:1, 2-18:1) → CoA + triglyceride (1-16:1, 2-18:1, 3-16:0)  (endoplasmic reticulum membrane)
   Genes: ARE1 or AW171_hschr53414

190. diacylglycerol acyltransferase (1-16:1, 2-18:1, 3-16:1), ER membrane, EC 2.3.1.20, 2.3.1.22, 2.3.1.26
   palmitoleoyl-CoA(4-) + diglyceride (1-16:1, 2-18:1) → CoA + triglyceride (1-16:1, 2-18:1, 3-16:1)  (endoplasmic reticulum membrane)
   Genes: ARE1 or AW171_hschr53414

191. PE (1-16:0, 2-16:1) diacylglycerol (1-16:1, 2-18:1) acyltransferase, ER membrane (reversible), EC 2.3.1.158
   triglyceride (1-16:1, 2-18:1, 3-16:1) + 1-acylglycerophosphoethanolamine (16:0) → diglyceride (1-16:1, 2-18:1) + phosphatidylethanolamine (1-16:0, 2-16:1)  (endoplasmic reticulum membrane)
   Genes: LRO1

192. diacylglycerol acyltransferase (1-16:1, 2-18:1, 3-18:0), ER membrane, EC 2.3.1.20, 2.3.1.22, 2.3.1.26
   stearoyl-CoA + diglyceride (1-16:1, 2-18:1) → CoA + triglyceride (1-16:1, 2-18:1, 3-18:0)  (endoplasmic reticulum membrane)
   Genes: ARE1 or AW171_hschr53414

193. diacylglycerol acyltransferase (1-16:1, 2-18:1, 3-18:1), ER membrane, EC 2.3.1.20, 2.3.1.22, 2.3.1.26
   oleoyl-CoA + diglyceride (1-16:1, 2-18:1) → CoA + triglyceride (1-16:1, 2-18:1, 3-18:1)  (endoplasmic reticulum membrane)
   Genes: ARE1 or AW171_hschr53414

194. PE (1-16:0, 2-18:1) diacylglycerol (1-16:1, 2-18:1) acyltransferase, ER membrane (reversible), EC 2.3.1.158
   triglyceride (1-16:1, 2-18:1, 3-18:1) + 1-acylglycerophosphoethanolamine (16:0) → diglyceride (1-16:1, 2-18:1) + phosphatidylethanolamine (1-16:0, 2-18:1)  (endoplasmic reticulum membrane)
   Genes: LRO1

195. PE (1-16:0, 2-16:1) diacylglycerol (1-16:1, 2-18:1) acyltransferase, ER membrane, EC 2.3.1.158
   diglyceride (1-16:1, 2-18:1) + phosphatidylethanolamine (1-16:0, 2-16:1) → triglyceride (1-16:1, 2-18:1, 3-16:1) + 1-acylglycerophosphoethanolamine (16:0)  (endoplasmic reticulum membrane)
   Genes: LRO1

196. PE (1-16:1, 2-16:1) diacylglycerol (1-16:1, 2-18:1) acyltransferase, ER membrane (reversible), EC 2.3.1.158
   triglyceride (1-16:1, 2-18:1, 3-16:1) + 1-acylglycerophosphoethanolamine (16:1) → diglyceride (1-16:1, 2-18:1) + phosphatidylethanolamine (1-16:1, 2-16:1)  (endoplasmic reticulum membrane)
   Genes: LRO1

197. PE (1-16:1, 2-16:1) diacylglycerol (1-16:1, 2-18:1) acyltransferase, ER membrane, EC 2.3.1.158
   diglyceride (1-16:1, 2-18:1) + phosphatidylethanolamine (1-16:1, 2-16:1) → triglyceride (1-16:1, 2-18:1, 3-16:1) + 1-acylglycerophosphoethanolamine (16:1)  (endoplasmic reticulum membrane)
   Genes: LRO1

198. PE (1-18:0, 2-16:1) diacylglycerol (1-16:1, 2-18:1) acyltransferase, ER membrane (reversible), EC 2.3.1.158
   triglyceride (1-16:1, 2-18:1, 3-16:1) + 1-acylglycerophosphoethanolamine (18:0) → diglyceride (1-16:1, 2-18:1) + phosphatidylethanolamine (1-18:0, 2-16:1)  (endoplasmic reticulum membrane)
   Genes: LRO1

199. PE (1-18:0, 2-16:1) diacylglycerol (1-16:1, 2-18:1) acyltransferase, ER membrane, EC 2.3.1.158
   diglyceride (1-16:1, 2-18:1) + phosphatidylethanolamine (1-18:0, 2-16:1) → triglyceride (1-16:1, 2-18:1, 3-16:1) + 1-acylglycerophosphoethanolamine (18:0)  (endoplasmic reticulum membrane)
   Genes: LRO1

200. PE (1-18:1, 2-16:1) diacylglycerol (1-16:1, 2-18:1) acyltransferase, ER membrane (reversible), EC 2.3.1.158
   triglyceride (1-16:1, 2-18:1, 3-16:1) + 1-acylglycerophosphoethanolamine (18:1) → diglyceride (1-16:1, 2-18:1) + phosphatidylethanolamine (1-18:1, 2-16:1)  (endoplasmic reticulum membrane)
   Genes: LRO1

201. PE (1-18:1, 2-16:1) diacylglycerol (1-16:1, 2-18:1) acyltransferase, ER membrane, EC 2.3.1.158
   diglyceride (1-16:1, 2-18:1) + phosphatidylethanolamine (1-18:1, 2-16:1) → triglyceride (1-16:1, 2-18:1, 3-16:1) + 1-acylglycerophosphoethanolamine (18:1)  (endoplasmic reticulum membrane)
   Genes: LRO1

202. PC (1-16:0, 2-16:1) diacylglycerol (1-16:1, 2-18:1) acyltransferase, ER membrane (reversible), EC 2.3.1.158
   triglyceride (1-16:1, 2-18:1, 3-16:1) + 1-acylglycerophosphocholine (16:0) → diglyceride (1-16:1, 2-18:1) + phosphatidylcholine (1-16:0, 2-16:1)  (endoplasmic reticulum membrane)
   Genes: LRO1

203. PE (1-16:0, 2-18:1) diacylglycerol (1-16:1, 2-18:1) acyltransferase, ER membrane, EC 2.3.1.158
   diglyceride (1-16:1, 2-18:1) + phosphatidylethanolamine (1-16:0, 2-18:1) → triglyceride (1-16:1, 2-18:1, 3-18:1) + 1-acylglycerophosphoethanolamine (16:0)  (endoplasmic reticulum membrane)
   Genes: LRO1

204. PE (1-16:1, 2-18:1) diacylglycerol (1-16:1, 2-18:1) acyltransferase, ER membrane (reversible), EC 2.3.1.158
   triglyceride (1-16:1, 2-18:1, 3-18:1) + 1-acylglycerophosphoethanolamine (16:1) → diglyceride (1-16:1, 2-18:1) + phosphatidylethanolamine (1-16:1, 2-18:1)  (endoplasmic reticulum membrane)
   Genes: LRO1

205. PE (1-16:1, 2-18:1) diacylglycerol (1-16:1, 2-18:1) acyltransferase, ER membrane, EC 2.3.1.158
   diglyceride (1-16:1, 2-18:1) + phosphatidylethanolamine (1-16:1, 2-18:1) → triglyceride (1-16:1, 2-18:1, 3-18:1) + 1-acylglycerophosphoethanolamine (16:1)  (endoplasmic reticulum membrane)
   Genes: LRO1

206. PE (1-18:0, 2-18:1) diacylglycerol (1-16:1, 2-18:1) acyltransferase, ER membrane (reversible), EC 2.3.1.158
   triglyceride (1-16:1, 2-18:1, 3-18:1) + 1-acylglycerophosphoethanolamine (18:0) → diglyceride (1-16:1, 2-18:1) + phosphatidylethanolamine (1-18:0, 2-18:1)  (endoplasmic reticulum membrane)
   Genes: LRO1

207. PE (1-18:0, 2-18:1) diacylglycerol (1-16:1, 2-18:1) acyltransferase, ER membrane, EC 2.3.1.158
   diglyceride (1-16:1, 2-18:1) + phosphatidylethanolamine (1-18:0, 2-18:1) → triglyceride (1-16:1, 2-18:1, 3-18:1) + 1-acylglycerophosphoethanolamine (18:0)  (endoplasmic reticulum membrane)
   Genes: LRO1

208. PE (1-18:1, 2-18:1) diacylglycerol (1-16:1, 2-18:1) acyltransferase, ER membrane (reversible), EC 2.3.1.158
   triglyceride (1-16:1, 2-18:1, 3-18:1) + 1-acylglycerophosphoethanolamine (18:1) → diglyceride (1-16:1, 2-18:1) + phosphatidylethanolamine (1-18:1, 2-18:1)  (endoplasmic reticulum membrane)
   Genes: LRO1

209. PE (1-18:1, 2-18:1) diacylglycerol (1-16:1, 2-18:1) acyltransferase, ER membrane, EC 2.3.1.158
   diglyceride (1-16:1, 2-18:1) + phosphatidylethanolamine (1-18:1, 2-18:1) → triglyceride (1-16:1, 2-18:1, 3-18:1) + 1-acylglycerophosphoethanolamine (18:1)  (endoplasmic reticulum membrane)
   Genes: LRO1

210. PC (1-16:0, 2-18:1) diacylglycerol (1-16:1, 2-18:1) acyltransferase, ER membrane (reversible), EC 2.3.1.158
   triglyceride (1-16:1, 2-18:1, 3-18:1) + 1-acylglycerophosphocholine (16:0) → diglyceride (1-16:1, 2-18:1) + phosphatidylcholine (1-16:0, 2-18:1)  (endoplasmic reticulum membrane)
   Genes: LRO1

211. PC (1-16:0, 2-16:1) diacylglycerol (1-16:1, 2-18:1) acyltransferase, ER membrane, EC 2.3.1.158
   diglyceride (1-16:1, 2-18:1) + phosphatidylcholine (1-16:0, 2-16:1) → triglyceride (1-16:1, 2-18:1, 3-16:1) + 1-acylglycerophosphocholine (16:0)  (endoplasmic reticulum membrane)
   Genes: LRO1

212. PC (1-18:0, 2-16:1) diacylglycerol (1-16:1, 2-18:1) acyltransferase, ER membrane (reversible), EC 2.3.1.158
   triglyceride (1-16:1, 2-18:1, 3-16:1) + 1-acylglycerophosphocholine (18:0) → diglyceride (1-16:1, 2-18:1) + phosphatidylcholine (1-18:0, 2-16:1)  (endoplasmic reticulum membrane)
   Genes: LRO1

213. PC (1-16:1, 2-16:1) diacylglycerol (1-16:1, 2-18:1) acyltransferase, ER membrane, EC 2.3.1.158
   diglyceride (1-16:1, 2-18:1) + phosphatidylcholine (1-16:1, 2-16:1) → triglyceride (1-16:1, 2-18:1, 3-16:1) + 1-acylglycerophosphocholine (16:1)  (endoplasmic reticulum membrane)
   Genes: LRO1

214. PC (1-18:1, 2-16:1) diacylglycerol (1-16:1, 2-18:1) acyltransferase, ER membrane (reversible), EC 2.3.1.158
   triglyceride (1-16:1, 2-18:1, 3-16:1) + 1-acylglycerophosphocholine (18:1) → diglyceride (1-16:1, 2-18:1) + phosphatidylcholine (1-18:1, 2-16:1)  (endoplasmic reticulum membrane)
   Genes: LRO1

215. PC (1-18:0, 2-16:1) diacylglycerol (1-16:1, 2-18:1) acyltransferase, ER membrane, EC 2.3.1.158
   diglyceride (1-16:1, 2-18:1) + phosphatidylcholine (1-18:0, 2-16:1) → triglyceride (1-16:1, 2-18:1, 3-16:1) + 1-acylglycerophosphocholine (18:0)  (endoplasmic reticulum membrane)
   Genes: LRO1

216. PC (1-18:0, 2-18:1) diacylglycerol (1-16:1, 2-18:1) acyltransferase, ER membrane (reversible), EC 2.3.1.158
   triglyceride (1-16:1, 2-18:1, 3-18:1) + 1-acylglycerophosphocholine (18:0) → diglyceride (1-16:1, 2-18:1) + phosphatidylcholine (1-18:0, 2-18:1)  (endoplasmic reticulum membrane)
   Genes: LRO1

217. PC (1-18:1, 2-16:1) diacylglycerol (1-16:1, 2-18:1) acyltransferase, ER membrane, EC 2.3.1.158
   diglyceride (1-16:1, 2-18:1) + phosphatidylcholine (1-18:1, 2-16:1) → triglyceride (1-16:1, 2-18:1, 3-16:1) + 1-acylglycerophosphocholine (18:1)  (endoplasmic reticulum membrane)
   Genes: LRO1

218. PC (1-18:1, 2-18:1) diacylglycerol (1-16:1, 2-18:1) acyltransferase, ER membrane (reversible), EC 2.3.1.158
   triglyceride (1-16:1, 2-18:1, 3-18:1) + 1-acylglycerophosphocholine (18:1) → diglyceride (1-16:1, 2-18:1) + phosphatidylcholine (1-18:1, 2-18:1)  (endoplasmic reticulum membrane)
   Genes: LRO1

219. PC (1-16:0, 2-18:1) diacylglycerol (1-16:1, 2-18:1) acyltransferase, ER membrane, EC 2.3.1.158
   diglyceride (1-16:1, 2-18:1) + phosphatidylcholine (1-16:0, 2-18:1) → triglyceride (1-16:1, 2-18:1, 3-18:1) + 1-acylglycerophosphocholine (16:0)  (endoplasmic reticulum membrane)
   Genes: LRO1

220. PC (1-16:1, 2-18:1) diacylglycerol (1-16:1, 2-18:1) acyltransferase, ER membrane (reversible), EC 2.3.1.158
   triglyceride (1-16:1, 2-18:1, 3-18:1) + 1-acylglycerophosphocholine (16:1) → diglyceride (1-16:1, 2-18:1) + phosphatidylcholine (1-16:1, 2-18:1)  (endoplasmic reticulum membrane)
   Genes: LRO1

221. PC (1-16:1, 2-18:1) diacylglycerol (1-16:1, 2-18:1) acyltransferase, ER membrane, EC 2.3.1.158
   diglyceride (1-16:1, 2-18:1) + phosphatidylcholine (1-16:1, 2-18:1) → triglyceride (1-16:1, 2-18:1, 3-18:1) + 1-acylglycerophosphocholine (16:1)  (endoplasmic reticulum membrane)
   Genes: LRO1

222. PC (1-16:1, 2-16:1) diacylglycerol (1-18:0, 2-18:1) acyltransferase, ER membrane (reversible), EC 2.3.1.158
   triglyceride (1-18:0, 2-18:1, 3-16:1) + 1-acylglycerophosphocholine (16:1) → diglyceride (1-18:0, 2-18:1) + phosphatidylcholine (1-16:1, 2-16:1)  (endoplasmic reticulum membrane)
   Genes: LRO1

223. diacylglycerol acyltransferase (1-18:0, 2-18:1, 3-16:0), ER membrane, EC 2.3.1.20, 2.3.1.22, 2.3.1.26
   palmitoyl-CoA + diglyceride (1-18:0, 2-18:1) → CoA + triglyceride (1-18:0, 2-18:1, 3-16:0)  (endoplasmic reticulum membrane)
   Genes: ARE1 or AW171_hschr53414

224. diacylglycerol acyltransferase (1-18:0, 2-18:1, 3-16:1), ER membrane, EC 2.3.1.20, 2.3.1.22, 2.3.1.26
   palmitoleoyl-CoA(4-) + diglyceride (1-18:0, 2-18:1) → CoA + triglyceride (1-18:0, 2-18:1, 3-16:1)  (endoplasmic reticulum membrane)
   Genes: ARE1 or AW171_hschr53414

225. PE (1-16:0, 2-16:1) diacylglycerol (1-18:0, 2-18:1) acyltransferase, ER membrane (reversible), EC 2.3.1.158
   triglyceride (1-18:0, 2-18:1, 3-16:1) + 1-acylglycerophosphoethanolamine (16:0) → diglyceride (1-18:0, 2-18:1) + phosphatidylethanolamine (1-16:0, 2-16:1)  (endoplasmic reticulum membrane)
   Genes: LRO1

226. diacylglycerol acyltransferase (1-18:0, 2-18:1, 3-18:0), ER membrane, EC 2.3.1.20, 2.3.1.22, 2.3.1.26
   stearoyl-CoA + diglyceride (1-18:0, 2-18:1) → CoA + triglyceride (1-18:0, 2-18:1, 3-18:0)  (endoplasmic reticulum membrane)
   Genes: ARE1 or AW171_hschr53414

227. diacylglycerol acyltransferase (1-18:0, 2-18:1, 3-18:1), ER membrane, EC 2.3.1.20, 2.3.1.22, 2.3.1.26
   oleoyl-CoA + diglyceride (1-18:0, 2-18:1) → CoA + triglyceride (1-18:0, 2-18:1, 3-18:1)  (endoplasmic reticulum membrane)
   Genes: ARE1 or AW171_hschr53414

228. PE (1-16:0, 2-18:1) diacylglycerol (1-18:0, 2-18:1) acyltransferase, ER membrane (reversible), EC 2.3.1.158
   triglyceride (1-18:0, 2-18:1, 3-18:1) + 1-acylglycerophosphoethanolamine (16:0) → diglyceride (1-18:0, 2-18:1) + phosphatidylethanolamine (1-16:0, 2-18:1)  (endoplasmic reticulum membrane)
   Genes: LRO1

229. PE (1-16:0, 2-16:1) diacylglycerol (1-18:0, 2-18:1) acyltransferase, ER membrane, EC 2.3.1.158
   diglyceride (1-18:0, 2-18:1) + phosphatidylethanolamine (1-16:0, 2-16:1) → triglyceride (1-18:0, 2-18:1, 3-16:1) + 1-acylglycerophosphoethanolamine (16:0)  (endoplasmic reticulum membrane)
   Genes: LRO1

230. PE (1-16:1, 2-16:1) diacylglycerol (1-18:0, 2-18:1) acyltransferase, ER membrane (reversible), EC 2.3.1.158
   triglyceride (1-18:0, 2-18:1, 3-16:1) + 1-acylglycerophosphoethanolamine (16:1) → diglyceride (1-18:0, 2-18:1) + phosphatidylethanolamine (1-16:1, 2-16:1)  (endoplasmic reticulum membrane)
   Genes: LRO1

231. PE (1-16:1, 2-16:1) diacylglycerol (1-18:0, 2-18:1) acyltransferase, ER membrane, EC 2.3.1.158
   diglyceride (1-18:0, 2-18:1) + phosphatidylethanolamine (1-16:1, 2-16:1) → triglyceride (1-18:0, 2-18:1, 3-16:1) + 1-acylglycerophosphoethanolamine (16:1)  (endoplasmic reticulum membrane)
   Genes: LRO1

232. PE (1-18:0, 2-16:1) diacylglycerol (1-18:0, 2-18:1) acyltransferase, ER membrane (reversible), EC 2.3.1.158
   triglyceride (1-18:0, 2-18:1, 3-16:1) + 1-acylglycerophosphoethanolamine (18:0) → diglyceride (1-18:0, 2-18:1) + phosphatidylethanolamine (1-18:0, 2-16:1)  (endoplasmic reticulum membrane)
   Genes: LRO1

233. PE (1-18:0, 2-16:1) diacylglycerol (1-18:0, 2-18:1) acyltransferase, ER membrane, EC 2.3.1.158
   diglyceride (1-18:0, 2-18:1) + phosphatidylethanolamine (1-18:0, 2-16:1) → triglyceride (1-18:0, 2-18:1, 3-16:1) + 1-acylglycerophosphoethanolamine (18:0)  (endoplasmic reticulum membrane)
   Genes: LRO1

234. PE (1-18:1, 2-16:1) diacylglycerol (1-18:0, 2-18:1) acyltransferase, ER membrane (reversible), EC 2.3.1.158
   triglyceride (1-18:0, 2-18:1, 3-16:1) + 1-acylglycerophosphoethanolamine (18:1) → diglyceride (1-18:0, 2-18:1) + phosphatidylethanolamine (1-18:1, 2-16:1)  (endoplasmic reticulum membrane)
   Genes: LRO1

235. PE (1-18:1, 2-16:1) diacylglycerol (1-18:0, 2-18:1) acyltransferase, ER membrane, EC 2.3.1.158
   diglyceride (1-18:0, 2-18:1) + phosphatidylethanolamine (1-18:1, 2-16:1) → triglyceride (1-18:0, 2-18:1, 3-16:1) + 1-acylglycerophosphoethanolamine (18:1)  (endoplasmic reticulum membrane)
   Genes: LRO1

236. PC (1-16:0, 2-16:1) diacylglycerol (1-18:0, 2-18:1) acyltransferase, ER membrane (reversible), EC 2.3.1.158
   triglyceride (1-18:0, 2-18:1, 3-16:1) + 1-acylglycerophosphocholine (16:0) → diglyceride (1-18:0, 2-18:1) + phosphatidylcholine (1-16:0, 2-16:1)  (endoplasmic reticulum membrane)
   Genes: LRO1

237. PE (1-16:0, 2-18:1) diacylglycerol (1-18:0, 2-18:1) acyltransferase, ER membrane, EC 2.3.1.158
   diglyceride (1-18:0, 2-18:1) + phosphatidylethanolamine (1-16:0, 2-18:1) → triglyceride (1-18:0, 2-18:1, 3-18:1) + 1-acylglycerophosphoethanolamine (16:0)  (endoplasmic reticulum membrane)
   Genes: LRO1

238. PE (1-16:1, 2-18:1) diacylglycerol (1-18:0, 2-18:1) acyltransferase, ER membrane (reversible), EC 2.3.1.158
   triglyceride (1-18:0, 2-18:1, 3-18:1) + 1-acylglycerophosphoethanolamine (16:1) → diglyceride (1-18:0, 2-18:1) + phosphatidylethanolamine (1-16:1, 2-18:1)  (endoplasmic reticulum membrane)
   Genes: LRO1

239. PE (1-16:1, 2-18:1) diacylglycerol (1-18:0, 2-18:1) acyltransferase, ER membrane, EC 2.3.1.158
   diglyceride (1-18:0, 2-18:1) + phosphatidylethanolamine (1-16:1, 2-18:1) → triglyceride (1-18:0, 2-18:1, 3-18:1) + 1-acylglycerophosphoethanolamine (16:1)  (endoplasmic reticulum membrane)
   Genes: LRO1

240. PE (1-18:0, 2-18:1) diacylglycerol (1-18:0, 2-18:1) acyltransferase, ER membrane (reversible), EC 2.3.1.158
   triglyceride (1-18:0, 2-18:1, 3-18:1) + 1-acylglycerophosphoethanolamine (18:0) → diglyceride (1-18:0, 2-18:1) + phosphatidylethanolamine (1-18:0, 2-18:1)  (endoplasmic reticulum membrane)
   Genes: LRO1

241. PE (1-18:0, 2-18:1) diacylglycerol (1-18:0, 2-18:1) acyltransferase, ER membrane, EC 2.3.1.158
   diglyceride (1-18:0, 2-18:1) + phosphatidylethanolamine (1-18:0, 2-18:1) → triglyceride (1-18:0, 2-18:1, 3-18:1) + 1-acylglycerophosphoethanolamine (18:0)  (endoplasmic reticulum membrane)
   Genes: LRO1

242. PE (1-18:1, 2-18:1) diacylglycerol (1-18:0, 2-18:1) acyltransferase, ER membrane (reversible), EC 2.3.1.158
   triglyceride (1-18:0, 2-18:1, 3-18:1) + 1-acylglycerophosphoethanolamine (18:1) → diglyceride (1-18:0, 2-18:1) + phosphatidylethanolamine (1-18:1, 2-18:1)  (endoplasmic reticulum membrane)
   Genes: LRO1

243. PE (1-18:1, 2-18:1) diacylglycerol (1-18:0, 2-18:1) acyltransferase, ER membrane, EC 2.3.1.158
   diglyceride (1-18:0, 2-18:1) + phosphatidylethanolamine (1-18:1, 2-18:1) → triglyceride (1-18:0, 2-18:1, 3-18:1) + 1-acylglycerophosphoethanolamine (18:1)  (endoplasmic reticulum membrane)
   Genes: LRO1

244. PC (1-16:0, 2-18:1) diacylglycerol (1-18:0, 2-18:1) acyltransferase, ER membrane (reversible), EC 2.3.1.158
   triglyceride (1-18:0, 2-18:1, 3-18:1) + 1-acylglycerophosphocholine (16:0) → diglyceride (1-18:0, 2-18:1) + phosphatidylcholine (1-16:0, 2-18:1)  (endoplasmic reticulum membrane)
   Genes: LRO1